Carbohydrate-active enzymes of one genome, by CAZy family (locus or protein name [GenBank protein]).
Glycoside Hydrolases (GH) in 11 proteins; GlycosylTransferases (GT) in 21 proteins; Polysaccharide Lyases (PL) in 2 proteins; Carbohydrate Esterases (CE) in 1 proteins; Carbohydrate-Binding Modules (CBM) in 6 proteins

GH1 (1): SaSA159_0685 (BglA) [AUP08006.1]
GH2 (1): SaSA159_0598 (fragment) [AUP07937.1]
GH13 (1): SaSA159_1627 (DexB) [AUP08777.1]
GH23 (1): SaSA159_0927 [AUP08209.1]
GH25 (1): SaSA159_0651 [AUP07981.1]
GH32 (1): SaSA159_1452 (ScrB) [AUP08630.1]
GH73 (2): SaSA159_0319 [AUP07711.1]; SaSA159_1615 [AUP08768.1]
GHnc (1): SaSA159_1794 [AUP08923.1]
GT1 (2): SaSA159_1031 (fragment) [AUP08289.1]; SaSA159_1032 (fragment) [AUP08290.1]
GT2 (8): SaSA159_1258 [AUP08471.1]; SaSA159_1198 [AUP08421.1]; SaSA159_1029 [AUP08287.1]; SaSA159_1205 [AUP08428.1]; SaSA159_1028 [AUP08286.1]; SaSA159_0385 [AUP07768.1]; SaSA159_1199 [AUP08422.1]; SaSA159_1318 [AUP08524.1]
GT4 (4): SaSA159_1207 [AUP08429.1]; SaSA159_1194 [AUP08419.1]; SaSA159_1234 [AUP08452.1]; SaSA159_0604 [AUP07940.1]
GT8 (1): SaSA159_0707 [AUP08027.1]
GT35 (1): SaSA159_1221 [AUP08443.1]
GT51 (2): SaSA159_0246 [AUP07654.1]; SaSA159_1726 [AUP08865.1]
GT100 (1): SaSA159_1027 [AUP08285.1]
GT113 (1): SaSA159_1240 [AUP08455.1]
GT119 (1): SaSA159_0656 [AUP07985.1]
PL12 (1): SaSA159_1600 [AUP08756.1]
CE9 (1): SaSA159_0030 (NagA) [AUP07468.1]
CBM41+CBM48+GH13 (1): SaSA159_0751 [AUP08062.1]
CBM48+GH13 (1): SaSA159_0752 (GlgB) (fragment) [AUP08063.1]
CBM50 (2): SaSA159_1795 [AUP08924.1]; SaSA159_0183 (SiP) [AUP07596.1]
CBM70+PL8 (1): SaSA159_1057 (HylB) [AUP08310.1]

Name of this entry: Streptococcus agalactiae SA159.